Organism: Acidilutibacter cellobiosedens JN-28, genome GCF_004103715.1 (Tissierellia); 10 of 18 orthologous groups of one pathway present.

- GpsA, Glycerol-3-phosphate dehydrogenase (COG0240; EC 1.1.1.94): EQM13_RS07990 (WP_071138852.1, 342 aa), EQM13_RS13910 (WP_071140883.1, 373 aa)
  (1) sn-glycerol 3-phosphate + NAD(+) = dihydroxyacetone phosphate + NADH + H(+). (2) sn-glycerol 3-phosphate + NADP(+) = dihydroxyacetone phosphate + NADPH + H(+)
- GldA, Glycerol dehydrogenase (COG0371; EC 1.1.1.6): EQM13_RS08800 (WP_071138701.1, 363 aa)
  glycerol + NAD(+) = dihydroxyacetone + NADH + H(+)
- Idi, Isopentenyldiphosphate isomerase (COG1443; EC 5.3.3.2): EQM13_RS12630 (WP_071140498.1, 167 aa)
  isopentenyl diphosphate = dimethylallyl diphosphate
- LldD, Isopentenyl-diphosphate delta-isomerase (COG1304; EC 5.3.3.2): EQM13_RS16895 (WP_071139350.1, 344 aa)
  isopentenyl diphosphate = dimethylallyl diphosphate
- IspA, Geranylgeranyl pyrophosphate synthase (COG0142; EC 2.5.1.10): EQM13_RS09245 (WP_128752496.1, 291 aa)
  isopentenyl diphosphate + (2E)-geranyl diphosphate = (2E,6E)-farnesyl diphosphate + diphosphate
- IspD, 2-C-methyl-D-erythritol 4-phosphate cytidylyltransferase (COG1211; EC 2.7.7.60): EQM13_RS14545 (WP_071140177.1, 245 aa)
  2-C-methyl-D-erythritol 4-phosphate + CTP + H(+) = 4-CDP-2-C-methyl-D-erythritol + diphosphate
- IspE, 4-diphosphocytidyl-2-C-methyl-D-erythritol 2-phosphate synthase (COG1947; EC 2.7.1.148): EQM13_RS02740 (WP_128751888.1, 283 aa)
  4-CDP-2-C-methyl-D-erythritol + ATP = 4-CDP-2-C-methyl-D-erythritol 2-phosphate + ADP + H(+)
- IspF, 2-C-methyl-D-erythritol 2,4-cyclodiphosphate synthase (COG0245; EC 4.6.1.12): EQM13_RS14540 (WP_071140178.1, 157 aa)
  4-CDP-2-C-methyl-D-erythritol 2-phosphate = 2-C-methyl-D-erythritol 2,4-cyclic diphosphate + CMP
- IspG, 4-hydroxy-3-methylbut-2-enyl diphosphate synthase IspG/GcpE (COG0821; EC 1.17.7.1;EC 1.17.7.3): EQM13_RS08640 (WP_114217777.1, 349 aa)
  (2E)-4-hydroxy-3-methylbut-2-enyl diphosphate + 2 oxidized [2Fe-2S]-[ferredoxin] + H2O = 2-C-methyl-D-erythritol 2,4-cyclic diphosphate + 2 reduced [2Fe-2S]-[ferredoxin] + H(+); (2E)-4-hydroxy-3-methylbut-2-enyl diphosphate + oxidized [flavodoxin] + H2O + 2 H(+) = 2-C-methyl-D-erythritol 2,4-cyclic diphosphate + reduced [flavodoxin]
- IspH, 4-Hydroxy-3-methylbut-2-enyl diphosphate reductase IspH (COG0761; EC 1.17.7.4): EQM13_RS08995 (WP_071138665.1, 659 aa)
  (1) isopentenyl diphosphate + 2 oxidized [2Fe-2S]-[ferredoxin] + H2O = (2E)-4-hydroxy-3-methylbut-2-enyl diphosphate + 2 reduced [2Fe-2S]-[ferredoxin] + 2 H(+). (2) dimethylallyl diphosphate + 2 oxidized [2Fe-2S]-[ferredoxin] + H2O = (2E)-4-hydroxy-3-methylbut-2-enyl diphosphate + 2 reduced [2Fe-2S]-[ferredoxin] + 2 H(+)
Not found in this genome: GlpA (COG0578), DAK1 (COG2376), PksG (COG3425), HMG1 (COG1257), ERG12 (COG1577), ERG8 (COG3890), MVD1 (COG3407), Dxr (COG0743)

Pathway or system: Isoprenoid biosynthesis.
